Achromobacter sp. NCFB-sbj8-Ac1-l
=================================

Carbohydrate-active enzymes of this genome, by CAZy family (locus or protein name [GenBank protein]).
Taxonomy ID: 3444093
Lineage: cellular organisms; Bacteria; Pseudomonadati; Pseudomonadota; Betaproteobacteria; Burkholderiales; Alcaligenaceae; Achromobacter; unclassified Achromobacter
Glycoside Hydrolases (GH) in 22 proteins; GlycosylTransferases (GT) in 45 proteins; Polysaccharide Lyases (PL) in 2 proteins; Carbohydrate Esterases (CE) in 4 proteins; Carbohydrate-Binding Modules (CBM) in 7 proteins

GH3 (1): ACUDP5_21745 (NagZ) [YAH33720.1]
GH13 (3): ACUDP5_20115 (TreY) [YAH33410.1]; ACUDP5_20090 (TreS) [YAH33405.1]; ACUDP5_20105 (TreZ) [YAH33408.1]
GH23 (3): ACUDP5_02775 [YAH35705.1]; ACUDP5_23170 [YAH33986.1]; ACUDP5_28235 [YAH34954.1]
GH23+CBM50+CBM50 (1): ACUDP5_03500 [YAH35842.1]
GH24 (1): ACUDP5_18355 [YAH33073.1]
GH31 (1): ACUDP5_04095 [YAH35946.1]
GH73 (1): ACUDP5_11640 (FlgJ) [YAH37369.1]
GH77 (1): ACUDP5_20110 (MalQ) [YAH33409.1]
GH102 (1): ACUDP5_01690 [YAH35496.1]
GH103 (3): ACUDP5_19440 [YAH33282.1]; ACUDP5_07230 [YAH36542.1]; ACUDP5_07415 (MltB) [YAH36578.1]
GHnc (1): ACUDP5_22280 [YAH33817.1]
GHnc+GH13 (1): ACUDP5_20085 [YAH33404.1]
GT2 (11): ACUDP5_14180 [YAH37859.1]; ACUDP5_03570 [YAH35853.1]; ACUDP5_04675 [YAH36053.1]; ACUDP5_20675 [YAH33520.1]; ACUDP5_10055 (PgaC) [YAH37075.1]; ACUDP5_28570 [YAH35019.1]; ACUDP5_10165 [YAH37097.1]; ACUDP5_20690 [YAH33523.1]; ACUDP5_27175 [YAH34751.1]; ACUDP5_08865 [YAH36854.1]; ACUDP5_28600 [YAH38134.1]
GT4 (13): ACUDP5_01155 [YAH35394.1]; ACUDP5_25570 [YAH34435.1]; ACUDP5_20685 [YAH33522.1]; ACUDP5_25575 [YAH34436.1]; ACUDP5_08870 [YAH36855.1]; ACUDP5_25565 [YAH34434.1]; ACUDP5_25585 [YAH34438.1]; ACUDP5_13075 [YAH37648.1]; ACUDP5_09420 [YAH36956.1]; ACUDP5_08855 [YAH36852.1]; ACUDP5_08880 [YAH36857.1]; ACUDP5_28285 [YAH34964.1]; ACUDP5_21480 [YAH33668.1]
GT5 (1): ACUDP5_20080 (GlgA) [YAH33403.1]
GT9 (2): ACUDP5_08895 [YAH36860.1]; ACUDP5_28540 (WaaC) [YAH35013.1]
GT19 (1): ACUDP5_11920 (LpxB) [YAH37425.1]
GT28 (1): ACUDP5_03960 (MurG) [YAH35920.1]
GT30 (1): ACUDP5_28535 [YAH35012.1]
GT51 (4): ACUDP5_02835 (MtgA) [YAH35717.1]; ACUDP5_10035 [YAH37071.1]; ACUDP5_28805 [YAH35062.1]; ACUDP5_18890 (PbpC) [YAH33177.1]
GT73 (1): ACUDP5_09020 [YAH36879.1]
GT104 (1): ACUDP5_20405 (EarP) [YAH33467.1]
GT119 (2): ACUDP5_03955 (FtsW) [YAH35919.1]; ACUDP5_27930 (RodA) [YAH34894.1]
GT121 (1): ACUDP5_05270 [YAH36166.1]
GTnc (4): ACUDP5_05265 [YAH36165.1]; ACUDP5_20680 [YAH33521.1]; ACUDP5_21475 [YAH33667.1]; ACUDP5_28605 [YAH35024.1]
GTnc+GT4 (1): ACUDP5_28560 [YAH35017.1]
PL1 (1): ACUDP5_13105 [YAH38032.1]
PL5 (1): ACUDP5_26020 [YAH34523.1]
CE4 (2): ACUDP5_07025 (PuuE) [YAH36503.1]; ACUDP5_08875 [YAH36856.1]
CE4+GH153 (1): ACUDP5_10060 (PgaB) [YAH37076.1]
CE11 (1): ACUDP5_03990 (LpxC) [YAH35926.1]
CBM48+GH13 (2): ACUDP5_20100 (GlgX) [YAH33407.1]; ACUDP5_20095 (GlgB) [YAH33406.1]
CBM50 (4): ACUDP5_23840 [YAH34106.1]; ACUDP5_15200 [YAH32470.1]; ACUDP5_26310 (LysM) [YAH34580.1]; ACUDP5_17065 [YAH32827.1]